A KEGG organism pathway
Organism: Jonesia denitrificans (Prokaryotes > Bacteria > Actinomycetota > Jonesia)
Genes are placed on KEGG's reference pathway by orthology. The organism may not use every step.

[Reaction sequence 1]
Step 1: beta-D-Glucose 6-phosphate => D-Glucono-1,5-lactone 6-phosphate. beta-D-Glucose 6-phosphate + NADP+ <=> D-Glucono-1,5-lactone 6-phosphate + NADPH + H+ (R02736, EC 1.1.1.363, 1.1.1.49). Catalysed by glucose-6-phosphate 1-dehydrogenase: Jden_1262, Jden_1585. Alternatively: beta-D-Glucose 6-phosphate + NAD+ <=> D-Glucono-1,5-lactone 6-phosphate + NADH + H+ (R10907, EC 1.1.1.363). Catalysed by glucose-6-phosphate 1-dehydrogenase: Jden_1262, Jden_1585.
Step 2: D-Glucono-1,5-lactone 6-phosphate => 6-Phospho-D-gluconate. D-Glucono-1,5-lactone 6-phosphate + H2O <=> 6-Phospho-D-gluconate (R02035, EC 3.1.1.31). Catalysed by 6-phosphogluconolactonase: Jden_1260.
Step 3: 6-Phospho-D-gluconate => D-Ribulose 5-phosphate. 6-Phospho-D-gluconate + NADP+ <=> D-Ribulose 5-phosphate + CO2 + NADPH + H+ (R01528, EC 1.1.1.44). Catalysed by 6-phosphogluconate dehydrogenase: Jden_1948. Alternatively: 6-Phospho-D-gluconate + NAD+ <=> D-Ribulose 5-phosphate + CO2 + NADH + H+ (R10221, EC 1.1.1.343). Catalysed by 6-phosphogluconate dehydrogenase: Jden_1948.
Step 4: D-Ribulose 5-phosphate <=> D-Xylulose 5-phosphate (R01529, EC 5.1.3.1). Catalysed by ribulose-phosphate 3-epimerase: Jden_1311.
Step 5: From the product of step 3: D-Ribulose 5-phosphate <=> D-Ribose 5-phosphate. D-Ribose 5-phosphate <=> D-Ribulose 5-phosphate (R01056, EC 5.3.1.6). Catalysed by ribose 5-phosphate isomerase B: Jden_0947.
Step 6: D-Ribose 5-phosphate + D-Xylulose 5-phosphate <=> Sedoheptulose 7-phosphate + D-Glyceraldehyde 3-phosphate. Sedoheptulose 7-phosphate + D-Glyceraldehyde 3-phosphate <=> D-Ribose 5-phosphate + D-Xylulose 5-phosphate (R01641, EC 2.2.1.1). Catalysed by transketolase: Jden_1264.
Step 7: Sedoheptulose 7-phosphate + D-Glyceraldehyde 3-phosphate <=> D-Erythrose 4-phosphate + D-Fructose 6-phosphate (R08575, EC 2.2.1.2). Catalysed by transaldolase: Jden_1509.
Step 8: D-Erythrose 4-phosphate + D-Xylulose 5-phosphate <=> D-Fructose 6-phosphate + D-Glyceraldehyde 3-phosphate. D-Fructose 6-phosphate + D-Glyceraldehyde 3-phosphate <=> D-Erythrose 4-phosphate + D-Xylulose 5-phosphate (R01067, EC 2.2.1.1). Catalysed by transketolase: Jden_1264.
Step 9: D-Fructose 6-phosphate <=> alpha-D-Glucose 6-phosphate. alpha-D-Glucose 6-phosphate <=> D-Fructose 6-phosphate (R13199, EC 5.3.1.9). Catalysed by glucose-6-phosphate isomerase: Jden_0370.
Step 10: alpha-D-Glucose 6-phosphate <=> beta-D-Glucose 6-phosphate (R02739, EC 5.3.1.9). Catalysed by glucose-6-phosphate isomerase: Jden_0370.

[Reaction sequence 2 (genes listed for only part of it)]
Step 1: D-Ribulose 5-phosphate + Formaldehyde <=> D-arabino-Hex-3-ulose 6-phosphate. Reaction R05338. No gene is listed for this step.
Step 2: D-arabino-Hex-3-ulose 6-phosphate <=> D-Fructose 6-phosphate. Reaction R05339. No gene is listed for this step.
Step 3: D-Fructose 6-phosphate => D-Fructose 1,6-bisphosphate. ATP + D-Fructose 6-phosphate <=> ADP + D-Fructose 1,6-bisphosphate (R00756, EC 2.7.1.11). Catalysed by ATP-dependent phosphofructokinase / diphosphate-dependent phosphofructokinase: Jden_1228.
Step 4: D-Fructose 1,6-bisphosphate <=> D-Glyceraldehyde 3-phosphate. D-Fructose 1,6-bisphosphate <=> Glycerone phosphate + D-Glyceraldehyde 3-phosphate (R01068, EC 4.1.2.13). Catalysed by fructose-bisphosphate aldolase, class II: Jden_2420.

[Further reactions]
  2-Dehydro-3-deoxy-6-phospho-D-gluconate <=> D-Glyceraldehyde 3-phosphate + Pyruvate (R05605, EC 4.1.2.14). Catalysed by 2-dehydro-3-deoxyphosphogluconate aldolase / (4S)-4-hydroxy-2-oxoglutarate aldolase: Jden_2209.
  D-Ribose 5-phosphate <=> 5-Phospho-alpha-D-ribose 1-diphosphate. ATP + D-Ribose 5-phosphate <=> AMP + 5-Phospho-alpha-D-ribose 1-diphosphate (R01049, EC 2.7.6.1). Catalysed by ribose-phosphate pyrophosphokinase: Jden_1942.
  2-Dehydro-3-deoxy-D-gluconate => 2-Dehydro-3-deoxy-6-phospho-D-gluconate. ATP + 2-Dehydro-3-deoxy-D-gluconate <=> ADP + 2-Dehydro-3-deoxy-6-phospho-D-gluconate (R01541, EC 2.7.1.45). Catalysed by 2-dehydro-3-deoxygluconokinase: Jden_2208.
  D-Xylulose 5-phosphate => D-Glyceraldehyde 3-phosphate. D-Xylulose 5-phosphate + Orthophosphate <=> Acetyl phosphate + D-Glyceraldehyde 3-phosphate + H2O (R01621, EC 4.1.2.9). Catalysed by xylulose-5-phosphate/fructose-6-phosphate phosphoketolase: Jden_1589.
  D-Fructose 6-phosphate <=> D-Fructose 1,6-bisphosphate. Diphosphate + D-Fructose 6-phosphate <=> Orthophosphate + D-Fructose 1,6-bisphosphate (R00764, EC 2.7.1.90). Catalysed by diphosphate-dependent phosphofructokinase: Jden_1438; ATP-dependent phosphofructokinase / diphosphate-dependent phosphofructokinase: Jden_1228.
  alpha-D-Glucose 6-phosphate <=> beta-D-Fructose 6-phosphate (R02740, EC 5.3.1.9). Catalysed by glucose-6-phosphate isomerase: Jden_0370.
  D-Gluconic acid => 6-Phospho-D-gluconate. ATP + D-Gluconic acid <=> ADP + 6-Phospho-D-gluconate (R01737, EC 2.7.1.12). Catalysed by gluconokinase: Jden_2408.
  alpha-D-Ribose 1-phosphate <=> D-Ribose 5-phosphate (R01057, EC 5.4.2.2). Catalysed by phosphoglucomutase: Jden_0258.
  2-Deoxy-D-ribose 5-phosphate <=> D-Glyceraldehyde 3-phosphate. 2-Deoxy-D-ribose 5-phosphate <=> D-Glyceraldehyde 3-phosphate + Acetaldehyde (R01066, EC 4.1.2.4). Catalysed by deoxyribose-phosphate aldolase: Jden_0832.

The pathway described above: Pentose phosphate pathway - Jonesia denitrificans
KEGG pathway jde00030
Class: Metabolism > Carbohydrate metabolism

[Modules complete in this genome]
  Glucuronate degradation, glucuronate => pyruvate + glyceraldehyde-3P (M00061)
  Pentose phosphate pathway (Pentose phosphate cycle) (M00004)
  PRPP biosynthesis, ribose-5P => PRPP (M00005)
  Pentose phosphate pathway, oxidative phase, glucose-6P => ribulose-5P (M00006)
  Pentose phosphate pathway, non-oxidative phase, fructose-6P => ribose-5P (M00007)
